# Homologous recombination - Runella rosea
KEGG pathway run03440
Organism: Runella rosea (Prokaryotes > Bacteria > Bacteroidota > Runella)
The steps and any description are KEGG's general ones. This genome's genes are matched to them by orthology.
Class: Genetic Information Processing > Replication and repair

## Genes
* recJ (DR864_06570): single-stranded-DNA-specific exonuclease RecJ [K07462; EC 3.1.-.-]
* DR864_03250: single-stranded DNA-binding protein [K03111]
* DR864_03425: single-stranded DNA-binding protein [K03111]
* DR864_06215: single-stranded DNA-binding protein [K03111]
* DR864_26540: DNA replication and repair protein RecF [K03629]
* recO (DR864_16255): DNA repair protein RecO [K03584]
* DR864_07960: recombination protein RecR [K06187]
* recA (DR864_09735): recombinase RecA [K03553]
* DR864_19190: DNA polymerase I [K02335; EC 2.7.7.7]
* DR864_21170: Holliday junction branch migration protein RuvA [K03550]
* DR864_13275: Holliday junction branch migration DNA helicase RuvB [K03551; EC 5.6.2.4]
* DR864_02000: crossover junction endodeoxyribonuclease RuvC [K01159; EC 3.1.21.10]
* DR864_21160: ATP-dependent DNA helicase RecG [K03655; EC 5.6.2.4]
* DR864_10110: DNA polymerase III subunit alpha [K02337; EC 2.7.7.7]
* dnaN (DR864_16040): DNA polymerase III subunit beta [K02338; EC 2.7.7.7]
* DR864_26805: DNA polymerase III subunit gamma/tau [K02343; EC 2.7.7.7]
* holA (DR864_25850): DNA polymerase III subunit delta [K02340; EC 2.7.7.7]
* DR864_07665: DNA polymerase III subunit delta [K02341; EC 2.7.7.7]
* DR864_07505: 3'-5' exonuclease [K02342; EC 2.7.7.7]
* DR864_22425: 3'-5' exonuclease [K02342; EC 2.7.7.7]
* priA (DR864_21670): primosomal protein N' [K04066; EC 5.6.2.4]
